L-proline degradation into L-glutamate in Thalassovita mediterranea

Class: Amino-acid degradation. Proteins placed by automatic annotation (unreviewed entries).

Sub-pathway: L-glutamate from L-proline
Step 2 of 2: L-glutamate gamma-semialdehyde dehydrogenase (EC 1.2.1.88); proline dehydrogenase (EC 1.5.5.2). Genes: putA (TM5383_02472, A0A0P1GRL6)
  L-glutamate 5-semialdehyde + NAD(+) + H2O = L-glutamate + NADH + 2 H(+) [RHEA:30235]
  L-proline + a quinone = (S)-1-pyrroline-5-carboxylate + a quinol + H(+) [RHEA:23784]
